Organism: Halalkalicoccus jeotgali B3. Proteins placed by automatic annotation (unreviewed entries).

Sub-pathway: UDP-alpha-D-glucuronate from UDP-alpha-D-glucose
Step 1 of 1: UDP-glucose 6-dehydrogenase (EC 1.1.1.22). Genes: C497_15917 (D8J7H6)
  UDP-alpha-D-glucose + 2 NAD(+) + H2O = UDP-alpha-D-glucuronate + 2 NADH + 3 H(+) [RHEA:23596]

Pathway: UDP-alpha-D-glucuronate biosynthesis (nucleotide-sugar biosynthesis) in Halalkalicoccus jeotgali B3.
